AGORA2 Cedecea davisae DSM 4568: NAD metabolism
Organism: Cedecea davisae DSM 4568
18 reactions and 21 genes.

1. L-aspartate oxidase, EC 1.4.3.16
   L-aspartate + H2O + O2 => Hydrogen peroxide + Ammonium + Oxaloacetate  (cytosol)
   Genes: g.32230.CDS.3170

2. L-aspartate oxidase, EC 1.4.3.16
   L-aspartate + O2 => Hydrogen peroxide + H+ + Iminoaspartate  (cytosol)
   Genes: 566551.4.3250.peg

3. quinolinate synthase, EC 4.1.99.-
   Dihydroxyacetone phosphate + Iminoaspartate => 2 H2O + phosphate + quinolinate(2-)  (cytosol)
   Genes: 566551.4.1009.peg

4. Nicotinate-Nucleotide Diphosphorylase (Carboxylating), EC 2.4.2.19
   2 H+ + 5-Phospho-alpha-D-ribose 1-diphosphate + quinolinate(2-) => CO2 + Nicotinate D-ribonucleotide + Diphosphate  (cytosol)
   Genes: 566551.4.524.peg

5. Nicotinate-Nucleotide Adenylyltransferase, EC 2.7.7.1, 2.7.7.18
   ATP + H+ + Nicotinate D-ribonucleotide => Deamino-NAD+ + Diphosphate  (cytosol)
   Genes: 566551.4.939.peg

6. NAD synthase (nh3), EC 6.3.1.5, 6.3.5.1
   ATP + Deamino-NAD+ + Ammonium => AMP + H+ + NAD+ + Diphosphate  (cytosol)
   Genes: 566551.4.1556.peg

7. Nicotinate-nucleotide dimethylbenzimidazole phosphoribosyltransferase, EC 2.4.2.21
   5,6-Dimethylbenzimidazole + Nicotinate D-ribonucleotide => N1-(5-Phospho-alpha-D-ribosyl)-5,6-dimethylbenzimidazole + H+ + Nicotinate  (cytosol)

8. NAPRTase, EC 2.4.2.11
   H+ + Nicotinate + 5-Phospho-alpha-D-ribose 1-diphosphate => Nicotinate D-ribonucleotide + Diphosphate  (cytosol)
   Genes: g.32230.CDS.1713

9. Nicotinate D-Ribonucleotide Phosphohydrolase, EC 3.1.3.-, 3.1.3.5
   H2O + Nicotinate D-ribonucleotide => Nicotinate D-ribonucleoside + phosphate  (cytosol)
   Genes: g.32230.CDS.3098

10. nucleotide phosphatase, EC 2.4.2.1
   H+ + Nicotinate + alpha-D-Ribose 1-phosphate <=> Nicotinate D-ribonucleoside + phosphate  (cytosol)
   Genes: g.32230.CDS.408 or g.32230.CDS.1861 or g.32230.CDS.2075

11. L-aspartate oxidase, EC 1.4.3.16
   L-aspartate + FMN => Reduced FMN + H+ + Iminoaspartate  (cytosol)
   Genes: 566551.4.peg.3250

12. NAD Kinase, EC 2.7.1.23
   ATP + NAD+ => ADP + H+ + NADP+  (cytosol)
   Genes: g.32230.CDS.3081

13. NAD kinase (dTTP), EC 2.7.1.23
   dTTP + NAD+ => dTDP + H+ + NADP+  (cytosol)
   Genes: g.32230.CDS.3081

14. nicotinamide-nucleotide adenylyltransferase, EC 2.7.7.1, 2.7.7.18
   ATP + H+ + NMN => NAD+ + Diphosphate  (cytosol)
   Genes: g.32230.CDS.768 or g.32230.CDS.798

15. NMN phosphatase, EC 3.1.3.2
   ADP + H+ + NMN => ATP + N-Ribosylnicotinamide  (cytosol)
   Genes: g.32230.CDS.768 or g.32230.CDS.619

16. Purine-Nucleoside Phosphorylase, EC 2.4.2.-, 2.4.2.1
   phosphate + N-Ribosylnicotinamide <=> H+ + Nicotinamide + alpha-D-Ribose 1-phosphate  (cytosol)
   Genes: (g.32230.CDS.2075 or g.32230.CDS.408 or g.32230.CDS.1861) or g.32230.CDS.3822

17. nicotinamidase, EC 3.5.1.19
   H2O + Nicotinamide => Nicotinate + Ammonium  (cytosol)
   Genes: g.32230.CDS.1104

18. NAD(P) transhydrogenase (B-specific), EC 1.6.1.1
   NAD+ + NADPH <=> NADH + NADP+  (cytosol)
   Genes: g.32230.CDS.4073 or g.32230.CDS.1385 or g.32230.CDS.1472